Phosphonate and phosphinate metabolism in unclassified Lachnospiraceae (metagenomic species pangenome msp_0077)
Subsystem of Gut microbiome atlas model msp_0077, a genome-scale metabolic model of unclassified Lachnospiraceae (metagenomic species pangenome msp_0077). It holds 3 reactions.
The model file names no subsystems; reactions are grouped by the subsystem or pathway that their identifiers have in BiGG, VMH, KEGG or MetaCyc, so a group may be only a fragment of its pathway.

1. Phosphoenolpyruvate 2,3-phosphonomutase, EC 5.4.2.9
   Phosphoenolpyruvate -> H+ + 3-Phosphonopyruvate  (cytosol)

2. (2-Aminoethyl)phosphonate:pyruvate aminotransferase, EC 2.6.1.37
   Pyruvate + Ciliatine <-> L-Alanine + Phosphonoacetaldehyde  (cytosol)

3. acetyl-CoA:demethylphosphinothricin N-acetyltransferase, EC 2.3.1.-, 2.3.1.183
   Acetyl-CoA + Demethylphosphinothricin <-> CoA + N-Adpt  (cytosol)